# Toll and Imd signaling pathway - Vanessa cardui (painted lady)
KEGG pathway vcd04624
Organism: Vanessa cardui (painted lady) (Eukaryotes > Animals > Insects > Lepidoptera)
The steps and any description are KEGG's general ones. This genome's genes are matched to them by orthology.
Class: Organismal Systems > Immune system

[Interactions and regulation (reference wiring, genes placed by orthology)]
Key: -> activation, -| inhibition, => induced expression, =| repressed expression, --- binding, -+- dissociation, ..> indirect effect, -/- lost interaction, ... state change.
124536477 [GNBP3] group (124536477 [GNBP3], 124536478 [GNBP3], 124536479 [GNBP3], 124536480 [GNBP3]) -> 124541621 [MODSP]/124541354 [MODSP]
PGRP-S2/PGRP-S1/124543106 [PGRP] -> 124541621 [MODSP]/124541354 [MODSP]
PGRP-S2/PGRP-S1/124543106 [PGRP] --- 124536301 [GNBP1]/124536475 [GNBP1]
124536301 [GNBP1]/124536475 [GNBP1] -> 124541621 [MODSP]/124541354 [MODSP]
spz5/124532480 [SPZ]/124532502 [SPZ] -> Toll-6 group (Toll-6, Tollo, 18w, 124542155 [TL], 124543700 [TL], 124543702 [TL], 124535465 [TL])
Toll-6 group -> LOC124533647
LOC124532536 --- LOC124533647; pll
pll -> cact (phosphorylation)
cact --- 124532175 [REL]
slmb -> cact (ubiquitination)
124532175 [REL] -> 124539779 [CEC]
Duox -> Hydrogen peroxide
lic -> P38mapk (phosphorylation)
124543300 [PGRP-LC] -| 124543300 [PGRP-LC]
eff --- Uev1A; Diap2
Uev1A --- Ubc13
Diap2 --- Ubc13
Diap2 --- Dredd (ubiquitination)
Dredd --- LOC124530547
Tak1 -> hep (phosphorylation)
hep -> bsk (phosphorylation)

[Genes]
124536477: beta-1,3-glucan-binding protein-like [K20692]
124536478: beta-1,3-glucan-binding protein-like [K20692]
124536479: beta-1,3-glucan-binding protein-like [K20692]
124536480: beta-1,3-glucan-binding protein 2-like [K20692]
124536301: beta-1,3-glucan-binding protein-like [K20697]
124536475: beta-1,3-glucan-binding protein-like [K20697]
124543106: peptidoglycan-recognition protein SA-like isoform X1 [K01446]
PGRP-S2 (124532405): peptidoglycan recognition protein-like [K01446]
PGRP-S1 (124532408): peptidoglycan recognition protein-like [K01446]
124541621: modular serine protease-like [K20674; EC 3.4.21.-]
124541354: modular serine protease-like [K20674; EC 3.4.21.-]
124534425: tryptase-2-like [K20675]
124534126: serine protease persephone-like [K20671; EC 3.4.21.-]
124534266: serine protease persephone-like [K20671; EC 3.4.21.-]
spz5 (124530702): protein spaetzle 5 isoform X1 [K20694]
124532480: protein spaetzle-like isoform X1 [K20694]
124532502: protein spaetzle 5-like [K20694]
124542155: protein toll-like [K18809]
Toll-6 (124543791): toll-like receptor 6 [K18809]
Tollo (124543930): toll-like receptor Tollo [K18809]
124543700: toll-like receptor 7 [K18809]
124543702: toll-like receptor 7 [K18809]
124535465: protein toll-like [K18809]
18w (124543660): toll-like receptor 7 [K18809]
LOC124533647 (124533647): myeloid differentiation primary response protein MyD88 [K04729]
LOC124532536 (124532536): calmodulin-binding receptor-like cytoplasmic kinase 2 [K04733; EC 2.7.11.1]
pll (124539775): serine/threonine-protein kinase pelle [K04730; EC 2.7.11.1]
cact (124531691): NF-kappa-B inhibitor cactus-like [K04734]
124532175: transcription factor p65 isoform X1 [K09254]
slmb (124541464): F-box/WD repeat-containing protein 11 isoform X1 [K03362]
124539779: cecropin-B-like [K20696]
124533008: peptidoglycan-recognition protein LB-like [K24076; EC 3.5.1.28]
124533009: peptidoglycan-recognition protein LB-like [K24076; EC 3.5.1.28]
124533259: peptidoglycan-recognition protein LB-like [K24076; EC 3.5.1.28]
124543300: uncharacterized protein LOC124543300 isoform X1 [K24075, K24077]
eff (124531896): ubiquitin-conjugating enzyme E2-17 kDa [K06689; EC 2.3.2.23]
Diap2 (124543193): baculoviral IAP repeat-containing protein 7-B isoform X1 [K16060]
Uev1A (124536189): ubiquitin-conjugating enzyme E2 variant 2 [K10704]
Ubc13 (124530768): ubiquitin-conjugating enzyme E2 N [K10580; EC 2.3.2.23]
LOC124530547 (124530547): fas-associated death domain protein-like isoform X1 [K02373]
Dredd (124533545): caspase-8 [K04398; EC 3.4.22.61]
Tak1 (124536728): mitogen-activated protein kinase kinase kinase 7 isoform X1 [K04427; EC 2.7.11.25]
lic (124529925): dual specificity mitogen-activated protein kinase kinase 6 [K04432; EC 2.7.12.2]
P38mapk (124544170): mitogen-activated protein kinase p38b-like isoform X1 [K04441; EC 2.7.11.24]
Duox (124534246): dual oxidase isoform X1 [K13411; EC 1.6.3.1, 1.11.1.-]
hep (124535653): dual specificity mitogen-activated protein kinase kinase 7-like isoform X1 [K04431; EC 2.7.12.2]
bsk (124536978): stress-activated protein kinase JNK isoform X1 [K04440; EC 2.7.11.24]
Jra (124537220): transcription factor JunD [K04448]
IKKbeta (124535557): inhibitor of nuclear factor kappa-B kinase subunit alpha [K07209; EC 2.7.11.10]
124540455: ankyrin-2-like isoform X1 [K09255]
124540582: ankyrin-3-like isoform X1 [K09255]
casp (124537217): FAS-associated factor 1 [K20703]
